Klebsiella oxytoca 45
=====================

Carbohydrate-active enzymes of this genome, by CAZy family (locus or protein name [GenBank protein]).
Taxonomy ID: 571
Lineage: cellular organisms; Bacteria; Pseudomonadati; Pseudomonadota; Gammaproteobacteria; Enterobacterales; Enterobacteriaceae; Klebsiella
Glycoside Hydrolases (GH) in 84 proteins; GlycosylTransferases (GT) in 43 proteins; Polysaccharide Lyases (PL) in 7 proteins; Carbohydrate Esterases (CE) in 5 proteins; Auxiliary Activitys (AA) in 1 proteins; Carbohydrate-Binding Modules (CBM) in 21 proteins

GH1
  R8543_06210 [WPI65959.1]
  R8543_06125 [WPI65942.1]
  R8543_12440 [WPI67079.1]
  R8543_18885 [WPI63124.1]
  R8543_04285 [WPI65603.1]
  R8543_08990 (AscB) [WPI66461.1]
  R8543_07540 [WPI66197.1]
  R8543_05165 [WPI65761.1]
  R8543_20740 [WPI63463.1]
GH2
  R8543_13030 [WPI67188.1]
  R8543_28470 (LacZ) [WPI67831.1]
  R8543_03170 (EbgA) [WPI65393.1]
GH3
  R8543_15855 [WPI62559.1]
  R8543_09030 (BglX) [WPI66469.1]
  R8543_11070 [WPI66828.1]
  R8543_16590 (NagZ) (fragment) [WPI67551.1]
GH4
  R8543_00100 [WPI64822.1]
  R8543_25865 [WPI64418.1]
  R8543_25215 [WPI64297.1]
  R8543_09760 [WPI66601.1]
  R8543_15990 [WPI62586.1]
  R8543_00440 [WPI64881.1]
GH5+CBM35
  R8543_06120 [WPI67438.1]
GH8
  R8543_01125 (BcsZ) [WPI65012.1]
  R8543_01070 [WPI65001.1]
GH13
  R8543_12160 [WPI67027.1]
  R8543_10105 (AmyA) [WPI66657.1]
  R8543_12190 [WPI67033.1]
  R8543_14000 (TreY) [WPI67374.1]
  R8543_25205 (TreC) [WPI64295.1]
  R8543_00850 [WPI64960.1]
GH18
  R8543_16205 [WPI62629.1]
GH18+CBM5
  R8543_20205 [WPI63360.1]
GH19
  R8543_10290 [WPI66687.1]
  R8543_18620 [WPI63074.1]
GH19+CBM73
  R8543_22885 [WPI63857.1]
GH23
  R8543_07015 (MltF) [WPI66100.1]
  R8543_11050 (EmtA) [WPI66824.1]
  R8543_03905 (MltC) [WPI65530.1]
  R8543_26125 [WPI64468.1]
  R8543_24115 (SltY) [WPI64095.1]
GH23+CBM50+CBM50
  R8543_22710 (MltD) [WPI63830.1]
GH24
  R8543_01185 [WPI65023.1]
GH28
  R8543_22090 [WPI63720.1]
  R8543_20875 [WPI63488.1]
GH31
  R8543_00430 (YicI) [WPI64879.1]
  R8543_18860 [WPI63119.1]
GH32
  R8543_20725 [WPI63460.1]
  R8543_05100 [WPI65751.1]
GH33
  R8543_13180 [WPI67217.1]
GH36
  R8543_27520 [WPI64707.1]
GH37
  R8543_11055 [WPI66825.1]
  R8543_01195 [WPI65025.1]
GH42
  R8543_21295 [WPI63568.1]
GH43
  R8543_23375 [WPI63951.1]
GH43+CBM91
  R8543_15505 [WPI62494.1]
  R8543_03740 [WPI65499.1]
  R8543_03075 [WPI65377.1]
GH53
  R8543_21300 [WPI63569.1]
GH63
  R8543_03145 (YgjK) [WPI65389.1]
GH77
  R8543_01710 (MalQ) [WPI65122.1]
GH78
  R8543_14485 [WPI62307.1]
GH88
  R8543_27600 [WPI64722.1]
GH91
  R8543_27490 [WPI64701.1]
GH102
  R8543_05525 (MltA) [WPI65829.1]
GH103
  R8543_06290 (MltB) [WPI65975.1]
GH104
  R8543_03355 [WPI65429.1]
  R8543_17425 [WPI62852.1]
GH105
  R8543_10550 [WPI66734.1]
GH108
  R8543_15250 [WPI62451.1]
  R8543_23975 [WPI64068.1]
  R8543_17570 [WPI62880.1]
GH127
  R8543_08155 [WPI66305.1]
GH186
  R8543_14775 [WPI62361.1]
  R8543_16840 (MdoG) [WPI62745.1]
GHnc
  R8543_00855 [WPI64961.1]
  R8543_30125 [WPI67906.1]
  R8543_16640 (YceG) [WPI62708.1]
GT2
  R8543_00650 [WPI64922.1]
  R8543_01050 (BcsA) [WPI64998.1]
  R8543_00640 [WPI64920.1]
  R8543_00715 [WPI64935.1]
  R8543_01395 (ArnC) [WPI65061.1]
  R8543_16835 (MdoH) [WPI62744.1]
  R8543_09460 [WPI66546.1]
  R8543_01115 (BcsA) [WPI65010.1]
  R8543_22550 [WPI63800.1]
  R8543_09440 [WPI66542.1]
  R8543_09455 [WPI66545.1]
GT4
  R8543_22560 [WPI63802.1]
  R8543_00660 [WPI64924.1]
  R8543_09560 [WPI66565.1]
  R8543_09555 [WPI66564.1]
  R8543_00655 [WPI64923.1]
  R8543_17760 [WPI62916.1]
  R8543_22555 [WPI63801.1]
GT4+GT4
  R8543_09550 [WPI66563.1]
GT5
  R8543_01655 (GlgA) [WPI65111.1]
GT9
  R8543_16255 [WPI67548.1]
  R8543_00690 (RfaC) [WPI64930.1]
  R8543_00695 (RfaF) [WPI64931.1]
  R8543_00665 (RfaQ) [WPI64925.1]
  R8543_00675 [WPI64927.1]
GT19
  R8543_22905 (LpxB) [WPI63861.1]
GT20
  R8543_10530 (OtsA) [WPI66730.1]
GT26
  R8543_26970 (WecG) [WPI64611.1]
GT28
  R8543_23475 (MurG) [WPI63971.1]
GT30
  R8543_00645 (WaaA) [WPI64921.1]
GT35
  R8543_01660 (GlgP) [WPI65112.1]
  R8543_01705 (MalP) [WPI65121.1]
GT51
  R8543_23080 (MrcB) [WPI63896.1]
  R8543_07210 (PbpC) [WPI66137.1]
  R8543_02540 (MtgA) [WPI65279.1]
  R8543_01745 (MrcA) [WPI65129.1]
GT56
  R8543_26980 [WPI64613.1]
GT73
  R8543_00685 [WPI64929.1]
GT83
  R8543_01410 (ArnT) [WPI65064.1]
GT119
  R8543_23480 (FtsW) [WPI63972.1]
  R8543_19915 (MrdB) [WPI63307.1]
GT120
  R8543_26975 (WzyE) [WPI64612.1]
GT121
  R8543_00680 [WPI64928.1]
PL2
  R8543_17150 [WPI62801.1]
PL9
  R8543_27905 [WPI64775.1]
PL17
  R8543_10910 [WPI66804.1]
PL22
  R8543_05110 [WPI67430.1]
  R8543_05075 [WPI65746.1]
PL38
  R8543_10940 [WPI67491.1]
  R8543_10915 [WPI66805.1]
CE4
  R8543_17210 (PuuE) [WPI62812.1]
CE8
  R8543_14635 [WPI62334.1]
  R8543_19185 [WPI63179.1]
CE9
  R8543_19755 (NagA) [WPI63283.1]
CE11
  R8543_23445 (LpxC) [WPI63965.1]
AA10+CBM73
  R8543_25180 (GbpA) [WPI64290.1]
CBM13
  R8543_24530 (fragment) [WPI64170.1]
CBM34+GH13
  R8543_21855 (MalZ) [WPI67601.1]
CBM41+CBM48+GH13
  R8543_23095 (PulA) [WPI63899.1]
CBM48+GH13
  R8543_14005 (TreZ) [WPI67375.1]
  R8543_01640 (GlgB) [WPI65108.1]
  R8543_13995 (GlgX) [WPI67373.1]
  R8543_01645 (GlgX) [WPI65109.1]
CBM50
  R8543_05855 (NlpD) [WPI65894.1]
  R8543_17315 (LysM) [WPI62830.1]
  R8543_10645 (MepM) [WPI66753.1]
  R8543_04375 (ActS) [WPI65619.1]
CBMnc
  R8543_11815 [WPI66962.1]